ecModel_batch_improved (Yeast-Species-GEMs, ec_Kluyveromyces_lactis_GEM): Reactions with no subsystem (part 17 of 19)
Organism: Kluyveromyces lactis
3572 reactions and 668 genes.

- 1-phosphatidyl-1D-myo-inositol 4,5-bisphosphate (1-16:0, 2-18:1) [cell envelope] -> 1-phosphatidyl-1D-myo-inositol 4,5-bisphosphate (1-16:0, 2-18:1) [cytoplasm]. 1-phosphatidyl-1D-myo-inositol 4,5-bisphosphate (1-16:0, 2-18:1) transport, cell envelope-cytoplasm, no gene assigned.
- 1-phosphatidyl-1D-myo-inositol 4,5-bisphosphate (1-16:0, 2-18:1) [cytoplasm] -> 1-phosphatidyl-1D-myo-inositol 4,5-bisphosphate (1-16:0, 2-18:1) [cell envelope]. 1-phosphatidyl-1D-myo-inositol 4,5-bisphosphate (1-16:0, 2-18:1) transport, cell envelope-cytoplasm (reversible), no gene assigned.
- 1-phosphatidyl-1D-myo-inositol 4,5-bisphosphate (1-16:0, 2-18:1) [cell envelope] -> 1-phosphatidyl-1D-myo-inositol 4,5-bisphosphate (1-16:0, 2-18:1) [endoplasmic reticulum membrane]. 1-phosphatidyl-1D-myo-inositol 4,5-bisphosphate (1-16:0, 2-18:1) transport, cell envelope-ER membrane, no gene assigned.
- 1-phosphatidyl-1D-myo-inositol 4,5-bisphosphate (1-16:0, 2-18:1) [endoplasmic reticulum membrane] -> 1-phosphatidyl-1D-myo-inositol 4,5-bisphosphate (1-16:0, 2-18:1) [cell envelope]. 1-phosphatidyl-1D-myo-inositol 4,5-bisphosphate (1-16:0, 2-18:1) transport, cell envelope-ER membrane (reversible), no gene assigned.
- 1-phosphatidyl-1D-myo-inositol 4,5-bisphosphate (1-16:0, 2-18:1) [cytoplasm] -> 1-phosphatidyl-1D-myo-inositol 4,5-bisphosphate (1-16:0, 2-18:1) [nucleus]. 1-phosphatidyl-1D-myo-inositol 4,5-bisphosphate (1-16:0, 2-18:1) transport, nucleus-cytoplasm (reversible), no gene assigned.
- 1-phosphatidyl-1D-myo-inositol 4,5-bisphosphate (1-16:0, 2-18:1) [nucleus] -> 1-phosphatidyl-1D-myo-inositol 4,5-bisphosphate (1-16:0, 2-18:1) [cytoplasm]. 1-phosphatidyl-1D-myo-inositol 4,5-bisphosphate (1-16:0, 2-18:1) transport, nucleus-cytoplasm, no gene assigned.
- 1-phosphatidyl-1D-myo-inositol 4,5-bisphosphate (1-16:1, 2-18:1) [cell envelope] -> 1-phosphatidyl-1D-myo-inositol 4,5-bisphosphate (1-16:1, 2-18:1) [cytoplasm]. 1-phosphatidyl-1D-myo-inositol 4,5-bisphosphate (1-16:1, 2-18:1) transport, cell envelope-cytoplasm, no gene assigned.
- 1-phosphatidyl-1D-myo-inositol 4,5-bisphosphate (1-16:1, 2-18:1) [cytoplasm] -> 1-phosphatidyl-1D-myo-inositol 4,5-bisphosphate (1-16:1, 2-18:1) [cell envelope]. 1-phosphatidyl-1D-myo-inositol 4,5-bisphosphate (1-16:1, 2-18:1) transport, cell envelope-cytoplasm (reversible), no gene assigned.
- 1-phosphatidyl-1D-myo-inositol 4,5-bisphosphate (1-16:1, 2-18:1) [cell envelope] -> 1-phosphatidyl-1D-myo-inositol 4,5-bisphosphate (1-16:1, 2-18:1) [endoplasmic reticulum membrane]. 1-phosphatidyl-1D-myo-inositol 4,5-bisphosphate (1-16:1, 2-18:1) transport, cell envelope-ER membrane, no gene assigned.
- 1-phosphatidyl-1D-myo-inositol 4,5-bisphosphate (1-16:1, 2-18:1) [endoplasmic reticulum membrane] -> 1-phosphatidyl-1D-myo-inositol 4,5-bisphosphate (1-16:1, 2-18:1) [cell envelope]. 1-phosphatidyl-1D-myo-inositol 4,5-bisphosphate (1-16:1, 2-18:1) transport, cell envelope-ER membrane (reversible), no gene assigned.
- 1-phosphatidyl-1D-myo-inositol 4,5-bisphosphate (1-16:1, 2-18:1) [cytoplasm] -> 1-phosphatidyl-1D-myo-inositol 4,5-bisphosphate (1-16:1, 2-18:1) [nucleus]. 1-phosphatidyl-1D-myo-inositol 4,5-bisphosphate (1-16:1, 2-18:1) transport, nucleus-cytoplasm (reversible), no gene assigned.
- 1-phosphatidyl-1D-myo-inositol 4,5-bisphosphate (1-16:1, 2-18:1) [nucleus] -> 1-phosphatidyl-1D-myo-inositol 4,5-bisphosphate (1-16:1, 2-18:1) [cytoplasm]. 1-phosphatidyl-1D-myo-inositol 4,5-bisphosphate (1-16:1, 2-18:1) transport, nucleus-cytoplasm, no gene assigned.
- 1-phosphatidyl-1D-myo-inositol 4,5-bisphosphate (1-18:0, 2-18:1) [cell envelope] -> 1-phosphatidyl-1D-myo-inositol 4,5-bisphosphate (1-18:0, 2-18:1) [cytoplasm]. 1-phosphatidyl-1D-myo-inositol 4,5-bisphosphate (1-18:0, 2-18:1) transport, cell envelope-cytoplasm, no gene assigned.
- 1-phosphatidyl-1D-myo-inositol 4,5-bisphosphate (1-18:0, 2-18:1) [cytoplasm] -> 1-phosphatidyl-1D-myo-inositol 4,5-bisphosphate (1-18:0, 2-18:1) [cell envelope]. 1-phosphatidyl-1D-myo-inositol 4,5-bisphosphate (1-18:0, 2-18:1) transport, cell envelope-cytoplasm (reversible), no gene assigned.
- 1-phosphatidyl-1D-myo-inositol 4,5-bisphosphate (1-18:0, 2-18:1) [cell envelope] -> 1-phosphatidyl-1D-myo-inositol 4,5-bisphosphate (1-18:0, 2-18:1) [endoplasmic reticulum membrane]. 1-phosphatidyl-1D-myo-inositol 4,5-bisphosphate (1-18:0, 2-18:1) transport, cell envelope-ER membrane, no gene assigned.
- 1-phosphatidyl-1D-myo-inositol 4,5-bisphosphate (1-18:0, 2-18:1) [endoplasmic reticulum membrane] -> 1-phosphatidyl-1D-myo-inositol 4,5-bisphosphate (1-18:0, 2-18:1) [cell envelope]. 1-phosphatidyl-1D-myo-inositol 4,5-bisphosphate (1-18:0, 2-18:1) transport, cell envelope-ER membrane (reversible), no gene assigned.
- 1-phosphatidyl-1D-myo-inositol 4,5-bisphosphate (1-18:0, 2-18:1) [cytoplasm] -> 1-phosphatidyl-1D-myo-inositol 4,5-bisphosphate (1-18:0, 2-18:1) [nucleus]. 1-phosphatidyl-1D-myo-inositol 4,5-bisphosphate (1-18:0, 2-18:1) transport, nucleus-cytoplasm (reversible), no gene assigned.
- 1-phosphatidyl-1D-myo-inositol 4,5-bisphosphate (1-18:0, 2-18:1) [nucleus] -> 1-phosphatidyl-1D-myo-inositol 4,5-bisphosphate (1-18:0, 2-18:1) [cytoplasm]. 1-phosphatidyl-1D-myo-inositol 4,5-bisphosphate (1-18:0, 2-18:1) transport, nucleus-cytoplasm, no gene assigned.
- 1-phosphatidyl-1D-myo-inositol 4,5-bisphosphate (1-18:1, 2-18:1) [cell envelope] -> 1-phosphatidyl-1D-myo-inositol 4,5-bisphosphate (1-18:1, 2-18:1) [cytoplasm]. 1-phosphatidyl-1D-myo-inositol 4,5-bisphosphate (1-18:1, 2-18:1) transport, cell envelope-cytoplasm, no gene assigned.
- 1-phosphatidyl-1D-myo-inositol 4,5-bisphosphate (1-18:1, 2-18:1) [cytoplasm] -> 1-phosphatidyl-1D-myo-inositol 4,5-bisphosphate (1-18:1, 2-18:1) [cell envelope]. 1-phosphatidyl-1D-myo-inositol 4,5-bisphosphate (1-18:1, 2-18:1) transport, cell envelope-cytoplasm (reversible), no gene assigned.
- 1-phosphatidyl-1D-myo-inositol 4,5-bisphosphate (1-18:1, 2-18:1) [cell envelope] -> 1-phosphatidyl-1D-myo-inositol 4,5-bisphosphate (1-18:1, 2-18:1) [endoplasmic reticulum membrane]. 1-phosphatidyl-1D-myo-inositol 4,5-bisphosphate (1-18:1, 2-18:1) transport, cell envelope-ER membrane, no gene assigned.
- 1-phosphatidyl-1D-myo-inositol 4,5-bisphosphate (1-18:1, 2-18:1) [endoplasmic reticulum membrane] -> 1-phosphatidyl-1D-myo-inositol 4,5-bisphosphate (1-18:1, 2-18:1) [cell envelope]. 1-phosphatidyl-1D-myo-inositol 4,5-bisphosphate (1-18:1, 2-18:1) transport, cell envelope-ER membrane (reversible), no gene assigned.
- 1-phosphatidyl-1D-myo-inositol 4,5-bisphosphate (1-18:1, 2-18:1) [cytoplasm] -> 1-phosphatidyl-1D-myo-inositol 4,5-bisphosphate (1-18:1, 2-18:1) [nucleus]. 1-phosphatidyl-1D-myo-inositol 4,5-bisphosphate (1-18:1, 2-18:1) transport, nucleus-cytoplasm (reversible), no gene assigned.
- 1-phosphatidyl-1D-myo-inositol 4,5-bisphosphate (1-18:1, 2-18:1) [nucleus] -> 1-phosphatidyl-1D-myo-inositol 4,5-bisphosphate (1-18:1, 2-18:1) [cytoplasm]. 1-phosphatidyl-1D-myo-inositol 4,5-bisphosphate (1-18:1, 2-18:1) transport, nucleus-cytoplasm, no gene assigned.
- 1-phosphatidyl-1D-myo-inositol 4-phosphate (1-16:0, 2-16:1) [cell envelope] -> 1-phosphatidyl-1D-myo-inositol 4-phosphate (1-16:0, 2-16:1) [cytoplasm]. 1-phosphatidyl-1D-myo-inositol 4-phosphate (1-16:0, 2-16:1) transport, cell envelope-cytoplasm, no gene assigned.
- 1-phosphatidyl-1D-myo-inositol 4-phosphate (1-16:0, 2-16:1) [cytoplasm] -> 1-phosphatidyl-1D-myo-inositol 4-phosphate (1-16:0, 2-16:1) [cell envelope]. 1-phosphatidyl-1D-myo-inositol 4-phosphate (1-16:0, 2-16:1) transport, cell envelope-cytoplasm (reversible), no gene assigned.
- 1-phosphatidyl-1D-myo-inositol 4-phosphate (1-16:0, 2-16:1) [cell envelope] -> 1-phosphatidyl-1D-myo-inositol 4-phosphate (1-16:0, 2-16:1) [endoplasmic reticulum membrane]. 1-phosphatidyl-1D-myo-inositol 4-phosphate (1-16:0, 2-16:1) transport, cell envelope-ER membrane, no gene assigned.
- 1-phosphatidyl-1D-myo-inositol 4-phosphate (1-16:0, 2-16:1) [endoplasmic reticulum membrane] -> 1-phosphatidyl-1D-myo-inositol 4-phosphate (1-16:0, 2-16:1) [cell envelope]. 1-phosphatidyl-1D-myo-inositol 4-phosphate (1-16:0, 2-16:1) transport, cell envelope-ER membrane (reversible), no gene assigned.
- 1-phosphatidyl-1D-myo-inositol 4-phosphate (1-16:1, 2-16:1) [cell envelope] -> 1-phosphatidyl-1D-myo-inositol 4-phosphate (1-16:1, 2-16:1) [cytoplasm]. 1-phosphatidyl-1D-myo-inositol 4-phosphate (1-16:1, 2-16:1) transport, cell envelope-cytoplasm, no gene assigned.
- 1-phosphatidyl-1D-myo-inositol 4-phosphate (1-16:1, 2-16:1) [cytoplasm] -> 1-phosphatidyl-1D-myo-inositol 4-phosphate (1-16:1, 2-16:1) [cell envelope]. 1-phosphatidyl-1D-myo-inositol 4-phosphate (1-16:1, 2-16:1) transport, cell envelope-cytoplasm (reversible), no gene assigned.
- 1-phosphatidyl-1D-myo-inositol 4-phosphate (1-16:1, 2-16:1) [cell envelope] -> 1-phosphatidyl-1D-myo-inositol 4-phosphate (1-16:1, 2-16:1) [endoplasmic reticulum membrane]. 1-phosphatidyl-1D-myo-inositol 4-phosphate (1-16:1, 2-16:1) transport, cell envelope-ER membrane, no gene assigned.
- 1-phosphatidyl-1D-myo-inositol 4-phosphate (1-16:1, 2-16:1) [endoplasmic reticulum membrane] -> 1-phosphatidyl-1D-myo-inositol 4-phosphate (1-16:1, 2-16:1) [cell envelope]. 1-phosphatidyl-1D-myo-inositol 4-phosphate (1-16:1, 2-16:1) transport, cell envelope-ER membrane (reversible), no gene assigned.
- 1-phosphatidyl-1D-myo-inositol 4-phosphate (1-18:0, 2-16:1) [cell envelope] -> 1-phosphatidyl-1D-myo-inositol 4-phosphate (1-18:0, 2-16:1) [cytoplasm]. 1-phosphatidyl-1D-myo-inositol 4-phosphate (1-18:0, 2-16:1) transport, cell envelope-cytoplasm, no gene assigned.
- 1-phosphatidyl-1D-myo-inositol 4-phosphate (1-18:0, 2-16:1) [cytoplasm] -> 1-phosphatidyl-1D-myo-inositol 4-phosphate (1-18:0, 2-16:1) [cell envelope]. 1-phosphatidyl-1D-myo-inositol 4-phosphate (1-18:0, 2-16:1) transport, cell envelope-cytoplasm (reversible), no gene assigned.
- 1-phosphatidyl-1D-myo-inositol 4-phosphate (1-18:0, 2-16:1) [cell envelope] -> 1-phosphatidyl-1D-myo-inositol 4-phosphate (1-18:0, 2-16:1) [endoplasmic reticulum membrane]. 1-phosphatidyl-1D-myo-inositol 4-phosphate (1-18:0, 2-16:1) transport, cell envelope-ER membrane, no gene assigned.
- 1-phosphatidyl-1D-myo-inositol 4-phosphate (1-18:0, 2-16:1) [endoplasmic reticulum membrane] -> 1-phosphatidyl-1D-myo-inositol 4-phosphate (1-18:0, 2-16:1) [cell envelope]. 1-phosphatidyl-1D-myo-inositol 4-phosphate (1-18:0, 2-16:1) transport, cell envelope-ER membrane (reversible), no gene assigned.
- 1-phosphatidyl-1D-myo-inositol 4-phosphate (1-18:1, 2-16:1) [cell envelope] -> 1-phosphatidyl-1D-myo-inositol 4-phosphate (1-18:1, 2-16:1) [cytoplasm]. 1-phosphatidyl-1D-myo-inositol 4-phosphate (1-18:1, 2-16:1) transport, cell envelope-cytoplasm, no gene assigned.
- 1-phosphatidyl-1D-myo-inositol 4-phosphate (1-18:1, 2-16:1) [cytoplasm] -> 1-phosphatidyl-1D-myo-inositol 4-phosphate (1-18:1, 2-16:1) [cell envelope]. 1-phosphatidyl-1D-myo-inositol 4-phosphate (1-18:1, 2-16:1) transport, cell envelope-cytoplasm (reversible), no gene assigned.
- 1-phosphatidyl-1D-myo-inositol 4-phosphate (1-18:1, 2-16:1) [cell envelope] -> 1-phosphatidyl-1D-myo-inositol 4-phosphate (1-18:1, 2-16:1) [endoplasmic reticulum membrane]. 1-phosphatidyl-1D-myo-inositol 4-phosphate (1-18:1, 2-16:1) transport, cell envelope-ER membrane, no gene assigned.
- 1-phosphatidyl-1D-myo-inositol 4-phosphate (1-18:1, 2-16:1) [endoplasmic reticulum membrane] -> 1-phosphatidyl-1D-myo-inositol 4-phosphate (1-18:1, 2-16:1) [cell envelope]. 1-phosphatidyl-1D-myo-inositol 4-phosphate (1-18:1, 2-16:1) transport, cell envelope-ER membrane (reversible), no gene assigned.
- 1-phosphatidyl-1D-myo-inositol 4-phosphate (1-16:0, 2-18:1) [cell envelope] -> 1-phosphatidyl-1D-myo-inositol 4-phosphate (1-16:0, 2-18:1) [cytoplasm]. 1-phosphatidyl-1D-myo-inositol 4-phosphate (1-16:0, 2-18:1) transport, cell envelope-cytoplasm, no gene assigned.
- 1-phosphatidyl-1D-myo-inositol 4-phosphate (1-16:0, 2-18:1) [cytoplasm] -> 1-phosphatidyl-1D-myo-inositol 4-phosphate (1-16:0, 2-18:1) [cell envelope]. 1-phosphatidyl-1D-myo-inositol 4-phosphate (1-16:0, 2-18:1) transport, cell envelope-cytoplasm (reversible), no gene assigned.
- 1-phosphatidyl-1D-myo-inositol 4-phosphate (1-16:0, 2-18:1) [cell envelope] -> 1-phosphatidyl-1D-myo-inositol 4-phosphate (1-16:0, 2-18:1) [endoplasmic reticulum membrane]. 1-phosphatidyl-1D-myo-inositol 4-phosphate (1-16:0, 2-18:1) transport, cell envelope-ER membrane, no gene assigned.
- 1-phosphatidyl-1D-myo-inositol 4-phosphate (1-16:0, 2-18:1) [endoplasmic reticulum membrane] -> 1-phosphatidyl-1D-myo-inositol 4-phosphate (1-16:0, 2-18:1) [cell envelope]. 1-phosphatidyl-1D-myo-inositol 4-phosphate (1-16:0, 2-18:1) transport, cell envelope-ER membrane (reversible), no gene assigned.
- 1-phosphatidyl-1D-myo-inositol 4-phosphate (1-16:1, 2-18:1) [cell envelope] -> 1-phosphatidyl-1D-myo-inositol 4-phosphate (1-16:1, 2-18:1) [cytoplasm]. 1-phosphatidyl-1D-myo-inositol 4-phosphate (1-16:1, 2-18:1) transport, cell envelope-cytoplasm, no gene assigned.
- 1-phosphatidyl-1D-myo-inositol 4-phosphate (1-16:1, 2-18:1) [cytoplasm] -> 1-phosphatidyl-1D-myo-inositol 4-phosphate (1-16:1, 2-18:1) [cell envelope]. 1-phosphatidyl-1D-myo-inositol 4-phosphate (1-16:1, 2-18:1) transport, cell envelope-cytoplasm (reversible), no gene assigned.
- 1-phosphatidyl-1D-myo-inositol 4-phosphate (1-16:1, 2-18:1) [cell envelope] -> 1-phosphatidyl-1D-myo-inositol 4-phosphate (1-16:1, 2-18:1) [endoplasmic reticulum membrane]. 1-phosphatidyl-1D-myo-inositol 4-phosphate (1-16:1, 2-18:1) transport, cell envelope-ER membrane, no gene assigned.
- 1-phosphatidyl-1D-myo-inositol 4-phosphate (1-16:1, 2-18:1) [endoplasmic reticulum membrane] -> 1-phosphatidyl-1D-myo-inositol 4-phosphate (1-16:1, 2-18:1) [cell envelope]. 1-phosphatidyl-1D-myo-inositol 4-phosphate (1-16:1, 2-18:1) transport, cell envelope-ER membrane (reversible), no gene assigned.
- 1-phosphatidyl-1D-myo-inositol 4-phosphate (1-18:0, 2-18:1) [cell envelope] -> 1-phosphatidyl-1D-myo-inositol 4-phosphate (1-18:0, 2-18:1) [cytoplasm]. 1-phosphatidyl-1D-myo-inositol 4-phosphate (1-18:0, 2-18:1) transport, cell envelope-cytoplasm, no gene assigned.
- 1-phosphatidyl-1D-myo-inositol 4-phosphate (1-18:0, 2-18:1) [cytoplasm] -> 1-phosphatidyl-1D-myo-inositol 4-phosphate (1-18:0, 2-18:1) [cell envelope]. 1-phosphatidyl-1D-myo-inositol 4-phosphate (1-18:0, 2-18:1) transport, cell envelope-cytoplasm (reversible), no gene assigned.
- 1-phosphatidyl-1D-myo-inositol 4-phosphate (1-18:0, 2-18:1) [cell envelope] -> 1-phosphatidyl-1D-myo-inositol 4-phosphate (1-18:0, 2-18:1) [endoplasmic reticulum membrane]. 1-phosphatidyl-1D-myo-inositol 4-phosphate (1-18:0, 2-18:1) transport, cell envelope-ER membrane, no gene assigned.
- 1-phosphatidyl-1D-myo-inositol 4-phosphate (1-18:0, 2-18:1) [endoplasmic reticulum membrane] -> 1-phosphatidyl-1D-myo-inositol 4-phosphate (1-18:0, 2-18:1) [cell envelope]. 1-phosphatidyl-1D-myo-inositol 4-phosphate (1-18:0, 2-18:1) transport, cell envelope-ER membrane (reversible), no gene assigned.
- 1-phosphatidyl-1D-myo-inositol 4-phosphate (1-18:1, 2-18:1) [cell envelope] -> 1-phosphatidyl-1D-myo-inositol 4-phosphate (1-18:1, 2-18:1) [cytoplasm]. 1-phosphatidyl-1D-myo-inositol 4-phosphate (1-18:1, 2-18:1) transport, cell envelope-cytoplasm, no gene assigned.
- 1-phosphatidyl-1D-myo-inositol 4-phosphate (1-18:1, 2-18:1) [cytoplasm] -> 1-phosphatidyl-1D-myo-inositol 4-phosphate (1-18:1, 2-18:1) [cell envelope]. 1-phosphatidyl-1D-myo-inositol 4-phosphate (1-18:1, 2-18:1) transport, cell envelope-cytoplasm (reversible), no gene assigned.
- 1-phosphatidyl-1D-myo-inositol 4-phosphate (1-18:1, 2-18:1) [cell envelope] -> 1-phosphatidyl-1D-myo-inositol 4-phosphate (1-18:1, 2-18:1) [endoplasmic reticulum membrane]. 1-phosphatidyl-1D-myo-inositol 4-phosphate (1-18:1, 2-18:1) transport, cell envelope-ER membrane, no gene assigned.
- 1-phosphatidyl-1D-myo-inositol 4-phosphate (1-18:1, 2-18:1) [endoplasmic reticulum membrane] -> 1-phosphatidyl-1D-myo-inositol 4-phosphate (1-18:1, 2-18:1) [cell envelope]. 1-phosphatidyl-1D-myo-inositol 4-phosphate (1-18:1, 2-18:1) transport, cell envelope-ER membrane (reversible), no gene assigned.
- 1-phosphatidyl-1D-myo-inositol 3,5-bisphosphate (1-16:0, 2-16:1) [vacuolar membrane] -> 1-phosphatidyl-1D-myo-inositol 3,5-bisphosphate (1-16:0, 2-16:1) [cytoplasm]. 1-phosphatidyl-1D-myo-inositol 3,5-bisphosphate (1-16:0, 2-16:1) transport, vacuolar membrane-cytoplasm, no gene assigned.
- 1-phosphatidyl-1D-myo-inositol 3,5-bisphosphate (1-16:0, 2-16:1) [cytoplasm] -> 1-phosphatidyl-1D-myo-inositol 3,5-bisphosphate (1-16:0, 2-16:1) [vacuolar membrane]. 1-phosphatidyl-1D-myo-inositol 3,5-bisphosphate (1-16:0, 2-16:1) transport, vacuolar membrane-cytoplasm (reversible), no gene assigned.
- 1-phosphatidyl-1D-myo-inositol 3,5-bisphosphate (1-16:0, 2-16:1) [vacuolar membrane] -> 1-phosphatidyl-1D-myo-inositol 3,5-bisphosphate (1-16:0, 2-16:1) [cell envelope]. 1-phosphatidyl-1D-myo-inositol 3,5-bisphosphate (1-16:0, 2-16:1) transport, vacuolar membrane-cell envelope, no gene assigned.
- 1-phosphatidyl-1D-myo-inositol 3,5-bisphosphate (1-16:0, 2-16:1) [cell envelope] -> 1-phosphatidyl-1D-myo-inositol 3,5-bisphosphate (1-16:0, 2-16:1) [vacuolar membrane]. 1-phosphatidyl-1D-myo-inositol 3,5-bisphosphate (1-16:0, 2-16:1) transport, vacuolar membrane-cell envelope (reversible), no gene assigned.
- 1-phosphatidyl-1D-myo-inositol 3,5-bisphosphate (1-16:1, 2-16:1) [vacuolar membrane] -> 1-phosphatidyl-1D-myo-inositol 3,5-bisphosphate (1-16:1, 2-16:1) [cytoplasm]. 1-phosphatidyl-1D-myo-inositol 3,5-bisphosphate (1-16:1, 2-16:1) transport, vacuolar membrane-cytoplasm, no gene assigned.
- 1-phosphatidyl-1D-myo-inositol 3,5-bisphosphate (1-16:1, 2-16:1) [cytoplasm] -> 1-phosphatidyl-1D-myo-inositol 3,5-bisphosphate (1-16:1, 2-16:1) [vacuolar membrane]. 1-phosphatidyl-1D-myo-inositol 3,5-bisphosphate (1-16:1, 2-16:1) transport, vacuolar membrane-cytoplasm (reversible), no gene assigned.
- 1-phosphatidyl-1D-myo-inositol 3,5-bisphosphate (1-16:1, 2-16:1) [vacuolar membrane] -> 1-phosphatidyl-1D-myo-inositol 3,5-bisphosphate (1-16:1, 2-16:1) [cell envelope]. 1-phosphatidyl-1D-myo-inositol 3,5-bisphosphate (1-16:1, 2-16:1) transport, vacuolar membrane-cell envelope, no gene assigned.
- 1-phosphatidyl-1D-myo-inositol 3,5-bisphosphate (1-16:1, 2-16:1) [cell envelope] -> 1-phosphatidyl-1D-myo-inositol 3,5-bisphosphate (1-16:1, 2-16:1) [vacuolar membrane]. 1-phosphatidyl-1D-myo-inositol 3,5-bisphosphate (1-16:1, 2-16:1) transport, vacuolar membrane-cell envelope (reversible), no gene assigned.
- 1-phosphatidyl-1D-myo-inositol 3,5-bisphosphate (1-18:0, 2-16:1) [vacuolar membrane] -> 1-phosphatidyl-1D-myo-inositol 3,5-bisphosphate (1-18:0, 2-16:1) [cytoplasm]. 1-phosphatidyl-1D-myo-inositol 3,5-bisphosphate (1-18:0, 2-16:1) transport, vacuolar membrane-cytoplasm, no gene assigned.
- 1-phosphatidyl-1D-myo-inositol 3,5-bisphosphate (1-18:0, 2-16:1) [cytoplasm] -> 1-phosphatidyl-1D-myo-inositol 3,5-bisphosphate (1-18:0, 2-16:1) [vacuolar membrane]. 1-phosphatidyl-1D-myo-inositol 3,5-bisphosphate (1-18:0, 2-16:1) transport, vacuolar membrane-cytoplasm (reversible), no gene assigned.
- 1-phosphatidyl-1D-myo-inositol 3,5-bisphosphate (1-18:0, 2-16:1) [vacuolar membrane] -> 1-phosphatidyl-1D-myo-inositol 3,5-bisphosphate (1-18:0, 2-16:1) [cell envelope]. 1-phosphatidyl-1D-myo-inositol 3,5-bisphosphate (1-18:0, 2-16:1) transport, vacuolar membrane-cell envelope, no gene assigned.
- 1-phosphatidyl-1D-myo-inositol 3,5-bisphosphate (1-18:0, 2-16:1) [cell envelope] -> 1-phosphatidyl-1D-myo-inositol 3,5-bisphosphate (1-18:0, 2-16:1) [vacuolar membrane]. 1-phosphatidyl-1D-myo-inositol 3,5-bisphosphate (1-18:0, 2-16:1) transport, vacuolar membrane-cell envelope (reversible), no gene assigned.
- 1-phosphatidyl-1D-myo-inositol 3,5-bisphosphate (1-18:1, 2-16:1) [vacuolar membrane] -> 1-phosphatidyl-1D-myo-inositol 3,5-bisphosphate (1-18:1, 2-16:1) [cytoplasm]. 1-phosphatidyl-1D-myo-inositol 3,5-bisphosphate (1-18:1, 2-16:1) transport, vacuolar membrane-cytoplasm, no gene assigned.
- 1-phosphatidyl-1D-myo-inositol 3,5-bisphosphate (1-18:1, 2-16:1) [cytoplasm] -> 1-phosphatidyl-1D-myo-inositol 3,5-bisphosphate (1-18:1, 2-16:1) [vacuolar membrane]. 1-phosphatidyl-1D-myo-inositol 3,5-bisphosphate (1-18:1, 2-16:1) transport, vacuolar membrane-cytoplasm (reversible), no gene assigned.
- 1-phosphatidyl-1D-myo-inositol 3,5-bisphosphate (1-18:1, 2-16:1) [vacuolar membrane] -> 1-phosphatidyl-1D-myo-inositol 3,5-bisphosphate (1-18:1, 2-16:1) [cell envelope]. 1-phosphatidyl-1D-myo-inositol 3,5-bisphosphate (1-18:1, 2-16:1) transport, vacuolar membrane-cell envelope, no gene assigned.
- 1-phosphatidyl-1D-myo-inositol 3,5-bisphosphate (1-18:1, 2-16:1) [cell envelope] -> 1-phosphatidyl-1D-myo-inositol 3,5-bisphosphate (1-18:1, 2-16:1) [vacuolar membrane]. 1-phosphatidyl-1D-myo-inositol 3,5-bisphosphate (1-18:1, 2-16:1) transport, vacuolar membrane-cell envelope (reversible), no gene assigned.
- 1-phosphatidyl-1D-myo-inositol 3,5-bisphosphate (1-16:0, 2-18:1) [vacuolar membrane] -> 1-phosphatidyl-1D-myo-inositol 3,5-bisphosphate (1-16:0, 2-18:1) [cytoplasm]. 1-phosphatidyl-1D-myo-inositol 3,5-bisphosphate (1-16:0, 2-18:1) transport, vacuolar membrane-cytoplasm, no gene assigned.
- 1-phosphatidyl-1D-myo-inositol 3,5-bisphosphate (1-16:0, 2-18:1) [cytoplasm] -> 1-phosphatidyl-1D-myo-inositol 3,5-bisphosphate (1-16:0, 2-18:1) [vacuolar membrane]. 1-phosphatidyl-1D-myo-inositol 3,5-bisphosphate (1-16:0, 2-18:1) transport, vacuolar membrane-cytoplasm (reversible), no gene assigned.
- 1-phosphatidyl-1D-myo-inositol 3,5-bisphosphate (1-16:0, 2-18:1) [vacuolar membrane] -> 1-phosphatidyl-1D-myo-inositol 3,5-bisphosphate (1-16:0, 2-18:1) [cell envelope]. 1-phosphatidyl-1D-myo-inositol 3,5-bisphosphate (1-16:0, 2-18:1) transport, vacuolar membrane-cell envelope, no gene assigned.
- 1-phosphatidyl-1D-myo-inositol 3,5-bisphosphate (1-16:0, 2-18:1) [cell envelope] -> 1-phosphatidyl-1D-myo-inositol 3,5-bisphosphate (1-16:0, 2-18:1) [vacuolar membrane]. 1-phosphatidyl-1D-myo-inositol 3,5-bisphosphate (1-16:0, 2-18:1) transport, vacuolar membrane-cell envelope (reversible), no gene assigned.
- 1-phosphatidyl-1D-myo-inositol 3,5-bisphosphate (1-16:1, 2-18:1) [vacuolar membrane] -> 1-phosphatidyl-1D-myo-inositol 3,5-bisphosphate (1-16:1, 2-18:1) [cytoplasm]. 1-phosphatidyl-1D-myo-inositol 3,5-bisphosphate (1-16:1, 2-18:1) transport, vacuolar membrane-cytoplasm, no gene assigned.
- 1-phosphatidyl-1D-myo-inositol 3,5-bisphosphate (1-16:1, 2-18:1) [cytoplasm] -> 1-phosphatidyl-1D-myo-inositol 3,5-bisphosphate (1-16:1, 2-18:1) [vacuolar membrane]. 1-phosphatidyl-1D-myo-inositol 3,5-bisphosphate (1-16:1, 2-18:1) transport, vacuolar membrane-cytoplasm (reversible), no gene assigned.
- 1-phosphatidyl-1D-myo-inositol 3,5-bisphosphate (1-16:1, 2-18:1) [vacuolar membrane] -> 1-phosphatidyl-1D-myo-inositol 3,5-bisphosphate (1-16:1, 2-18:1) [cell envelope]. 1-phosphatidyl-1D-myo-inositol 3,5-bisphosphate (1-16:1, 2-18:1) transport, vacuolar membrane-cell envelope, no gene assigned.
- 1-phosphatidyl-1D-myo-inositol 3,5-bisphosphate (1-16:1, 2-18:1) [cell envelope] -> 1-phosphatidyl-1D-myo-inositol 3,5-bisphosphate (1-16:1, 2-18:1) [vacuolar membrane]. 1-phosphatidyl-1D-myo-inositol 3,5-bisphosphate (1-16:1, 2-18:1) transport, vacuolar membrane-cell envelope (reversible), no gene assigned.
- 1-phosphatidyl-1D-myo-inositol 3,5-bisphosphate (1-18:0, 2-18:1) [vacuolar membrane] -> 1-phosphatidyl-1D-myo-inositol 3,5-bisphosphate (1-18:0, 2-18:1) [cytoplasm]. 1-phosphatidyl-1D-myo-inositol 3,5-bisphosphate (1-18:0, 2-18:1) transport, vacuolar membrane-cytoplasm, no gene assigned.
- 1-phosphatidyl-1D-myo-inositol 3,5-bisphosphate (1-18:0, 2-18:1) [cytoplasm] -> 1-phosphatidyl-1D-myo-inositol 3,5-bisphosphate (1-18:0, 2-18:1) [vacuolar membrane]. 1-phosphatidyl-1D-myo-inositol 3,5-bisphosphate (1-18:0, 2-18:1) transport, vacuolar membrane-cytoplasm (reversible), no gene assigned.
- 1-phosphatidyl-1D-myo-inositol 3,5-bisphosphate (1-18:0, 2-18:1) [vacuolar membrane] -> 1-phosphatidyl-1D-myo-inositol 3,5-bisphosphate (1-18:0, 2-18:1) [cell envelope]. 1-phosphatidyl-1D-myo-inositol 3,5-bisphosphate (1-18:0, 2-18:1) transport, vacuolar membrane-cell envelope, no gene assigned.
- 1-phosphatidyl-1D-myo-inositol 3,5-bisphosphate (1-18:0, 2-18:1) [cell envelope] -> 1-phosphatidyl-1D-myo-inositol 3,5-bisphosphate (1-18:0, 2-18:1) [vacuolar membrane]. 1-phosphatidyl-1D-myo-inositol 3,5-bisphosphate (1-18:0, 2-18:1) transport, vacuolar membrane-cell envelope (reversible), no gene assigned.
- 1-phosphatidyl-1D-myo-inositol 3,5-bisphosphate (1-18:1, 2-18:1) [vacuolar membrane] -> 1-phosphatidyl-1D-myo-inositol 3,5-bisphosphate (1-18:1, 2-18:1) [cytoplasm]. 1-phosphatidyl-1D-myo-inositol 3,5-bisphosphate (1-18:1, 2-18:1) transport, vacuolar membrane-cytoplasm, no gene assigned.
- 1-phosphatidyl-1D-myo-inositol 3,5-bisphosphate (1-18:1, 2-18:1) [cytoplasm] -> 1-phosphatidyl-1D-myo-inositol 3,5-bisphosphate (1-18:1, 2-18:1) [vacuolar membrane]. 1-phosphatidyl-1D-myo-inositol 3,5-bisphosphate (1-18:1, 2-18:1) transport, vacuolar membrane-cytoplasm (reversible), no gene assigned.
- 1-phosphatidyl-1D-myo-inositol 3,5-bisphosphate (1-18:1, 2-18:1) [vacuolar membrane] -> 1-phosphatidyl-1D-myo-inositol 3,5-bisphosphate (1-18:1, 2-18:1) [cell envelope]. 1-phosphatidyl-1D-myo-inositol 3,5-bisphosphate (1-18:1, 2-18:1) transport, vacuolar membrane-cell envelope, no gene assigned.
- 1-phosphatidyl-1D-myo-inositol 3,5-bisphosphate (1-18:1, 2-18:1) [cell envelope] -> 1-phosphatidyl-1D-myo-inositol 3,5-bisphosphate (1-18:1, 2-18:1) [vacuolar membrane]. 1-phosphatidyl-1D-myo-inositol 3,5-bisphosphate (1-18:1, 2-18:1) transport, vacuolar membrane-cell envelope (reversible), no gene assigned.
- triglyceride (1-16:0, 2-16:1, 3-16:0) [endoplasmic reticulum membrane] -> triglyceride (1-16:0, 2-16:1, 3-16:0) [lipid particle]. TAG (1-16:0, 2-16:1, 3-16:0) transport, ER membrane-lipid particle, no gene assigned.
- triglyceride (1-16:0, 2-16:1, 3-16:0) [lipid particle] -> triglyceride (1-16:0, 2-16:1, 3-16:0) [endoplasmic reticulum membrane]. TAG (1-16:0, 2-16:1, 3-16:0) transport, ER membrane-lipid particle (reversible), no gene assigned.
- triglyceride (1-16:0, 2-16:1, 3-16:1) [endoplasmic reticulum membrane] -> triglyceride (1-16:0, 2-16:1, 3-16:1) [lipid particle]. TAG (1-16:0, 2-16:1, 3-16:1) transport, ER membrane-lipid particle, no gene assigned.
- triglyceride (1-16:0, 2-16:1, 3-16:1) [lipid particle] -> triglyceride (1-16:0, 2-16:1, 3-16:1) [endoplasmic reticulum membrane]. TAG (1-16:0, 2-16:1, 3-16:1) transport, ER membrane-lipid particle (reversible), no gene assigned.
- triglyceride (1-16:0, 2-16:1, 3-18:0) [endoplasmic reticulum membrane] -> triglyceride (1-16:0, 2-16:1, 3-18:0) [lipid particle]. TAG (1-16:0, 2-16:1, 3-18:0) transport, ER membrane-lipid particle, no gene assigned.
- triglyceride (1-16:0, 2-16:1, 3-18:0) [lipid particle] -> triglyceride (1-16:0, 2-16:1, 3-18:0) [endoplasmic reticulum membrane]. TAG (1-16:0, 2-16:1, 3-18:0) transport, ER membrane-lipid particle (reversible), no gene assigned.
- triglyceride (1-16:0, 2-16:1, 3-18:1) [endoplasmic reticulum membrane] -> triglyceride (1-16:0, 2-16:1, 3-18:1) [lipid particle]. TAG (1-16:0, 2-16:1, 3-18:1) transport, ER membrane-lipid particle, no gene assigned.
- triglyceride (1-16:0, 2-16:1, 3-18:1) [lipid particle] -> triglyceride (1-16:0, 2-16:1, 3-18:1) [endoplasmic reticulum membrane]. TAG (1-16:0, 2-16:1, 3-18:1) transport, ER membrane-lipid particle (reversible), no gene assigned.
- triglyceride (1-16:1, 2-16:1, 3-16:0) [endoplasmic reticulum membrane] -> triglyceride (1-16:1, 2-16:1, 3-16:0) [lipid particle]. TAG (1-16:1, 2-16:1, 3-16:0) transport, ER membrane-lipid particle, no gene assigned.
- triglyceride (1-16:1, 2-16:1, 3-16:0) [lipid particle] -> triglyceride (1-16:1, 2-16:1, 3-16:0) [endoplasmic reticulum membrane]. TAG (1-16:1, 2-16:1, 3-16:0) transport, ER membrane-lipid particle (reversible), no gene assigned.
- triglyceride (1-16:1, 2-16:1, 3-16:1) [endoplasmic reticulum membrane] -> triglyceride (1-16:1, 2-16:1, 3-16:1) [lipid particle]. TAG (1-16:1, 2-16:1, 3-16:1) transport, ER membrane-lipid particle, no gene assigned.
- triglyceride (1-16:1, 2-16:1, 3-16:1) [lipid particle] -> triglyceride (1-16:1, 2-16:1, 3-16:1) [endoplasmic reticulum membrane]. TAG (1-16:1, 2-16:1, 3-16:1) transport, ER membrane-lipid particle (reversible), no gene assigned.
- triglyceride (1-16:1, 2-16:1, 3-18:0) [endoplasmic reticulum membrane] -> triglyceride (1-16:1, 2-16:1, 3-18:0) [lipid particle]. TAG (1-16:1, 2-16:1, 3-18:0) transport, ER membrane-lipid particle, no gene assigned.
- triglyceride (1-16:1, 2-16:1, 3-18:0) [lipid particle] -> triglyceride (1-16:1, 2-16:1, 3-18:0) [endoplasmic reticulum membrane]. TAG (1-16:1, 2-16:1, 3-18:0) transport, ER membrane-lipid particle (reversible), no gene assigned.
- triglyceride (1-16:1, 2-16:1, 3-18:1) [endoplasmic reticulum membrane] -> triglyceride (1-16:1, 2-16:1, 3-18:1) [lipid particle]. TAG (1-16:1, 2-16:1, 3-18:1) transport, ER membrane-lipid particle, no gene assigned.
- triglyceride (1-16:1, 2-16:1, 3-18:1) [lipid particle] -> triglyceride (1-16:1, 2-16:1, 3-18:1) [endoplasmic reticulum membrane]. TAG (1-16:1, 2-16:1, 3-18:1) transport, ER membrane-lipid particle (reversible), no gene assigned.
- triglyceride (1-18:0, 2-16:1, 3-16:0) [endoplasmic reticulum membrane] -> triglyceride (1-18:0, 2-16:1, 3-16:0) [lipid particle]. TAG (1-18:0, 2-16:1, 3-16:0) transport, ER membrane-lipid particle, no gene assigned.
- triglyceride (1-18:0, 2-16:1, 3-16:0) [lipid particle] -> triglyceride (1-18:0, 2-16:1, 3-16:0) [endoplasmic reticulum membrane]. TAG (1-18:0, 2-16:1, 3-16:0) transport, ER membrane-lipid particle (reversible), no gene assigned.
- triglyceride (1-18:0, 2-16:1, 3-16:1) [endoplasmic reticulum membrane] -> triglyceride (1-18:0, 2-16:1, 3-16:1) [lipid particle]. TAG (1-18:0, 2-16:1, 3-16:1) transport, ER membrane-lipid particle, no gene assigned.
- triglyceride (1-18:0, 2-16:1, 3-16:1) [lipid particle] -> triglyceride (1-18:0, 2-16:1, 3-16:1) [endoplasmic reticulum membrane]. TAG (1-18:0, 2-16:1, 3-16:1) transport, ER membrane-lipid particle (reversible), no gene assigned.
- triglyceride (1-18:0, 2-16:1, 3-18:0) [endoplasmic reticulum membrane] -> triglyceride (1-18:0, 2-16:1, 3-18:0) [lipid particle]. TAG (1-18:0, 2-16:1, 3-18:0) transport, ER membrane-lipid particle, no gene assigned.
- triglyceride (1-18:0, 2-16:1, 3-18:0) [lipid particle] -> triglyceride (1-18:0, 2-16:1, 3-18:0) [endoplasmic reticulum membrane]. TAG (1-18:0, 2-16:1, 3-18:0) transport, ER membrane-lipid particle (reversible), no gene assigned.
- triglyceride (1-18:0, 2-16:1, 3-18:1) [endoplasmic reticulum membrane] -> triglyceride (1-18:0, 2-16:1, 3-18:1) [lipid particle]. TAG (1-18:0, 2-16:1, 3-18:1) transport, ER membrane-lipid particle, no gene assigned.
- triglyceride (1-18:0, 2-16:1, 3-18:1) [lipid particle] -> triglyceride (1-18:0, 2-16:1, 3-18:1) [endoplasmic reticulum membrane]. TAG (1-18:0, 2-16:1, 3-18:1) transport, ER membrane-lipid particle (reversible), no gene assigned.
- triglyceride (1-18:1, 2-16:1, 3-16:0) [endoplasmic reticulum membrane] -> triglyceride (1-18:1, 2-16:1, 3-16:0) [lipid particle]. TAG (1-18:1, 2-16:1, 3-16:0) transport, ER membrane-lipid particle, no gene assigned.
- triglyceride (1-18:1, 2-16:1, 3-16:0) [lipid particle] -> triglyceride (1-18:1, 2-16:1, 3-16:0) [endoplasmic reticulum membrane]. TAG (1-18:1, 2-16:1, 3-16:0) transport, ER membrane-lipid particle (reversible), no gene assigned.
- triglyceride (1-18:1, 2-16:1, 3-16:1) [endoplasmic reticulum membrane] -> triglyceride (1-18:1, 2-16:1, 3-16:1) [lipid particle]. TAG (1-18:1, 2-16:1, 3-16:1) transport, ER membrane-lipid particle, no gene assigned.
- triglyceride (1-18:1, 2-16:1, 3-16:1) [lipid particle] -> triglyceride (1-18:1, 2-16:1, 3-16:1) [endoplasmic reticulum membrane]. TAG (1-18:1, 2-16:1, 3-16:1) transport, ER membrane-lipid particle (reversible), no gene assigned.
- triglyceride (1-18:1, 2-16:1, 3-18:0) [endoplasmic reticulum membrane] -> triglyceride (1-18:1, 2-16:1, 3-18:0) [lipid particle]. TAG (1-18:1, 2-16:1, 3-18:0) transport, ER membrane-lipid particle, no gene assigned.
- triglyceride (1-18:1, 2-16:1, 3-18:0) [lipid particle] -> triglyceride (1-18:1, 2-16:1, 3-18:0) [endoplasmic reticulum membrane]. TAG (1-18:1, 2-16:1, 3-18:0) transport, ER membrane-lipid particle (reversible), no gene assigned.
- triglyceride (1-18:1, 2-16:1, 3-18:1) [endoplasmic reticulum membrane] -> triglyceride (1-18:1, 2-16:1, 3-18:1) [lipid particle]. TAG (1-18:1, 2-16:1, 3-18:1) transport, ER membrane-lipid particle, no gene assigned.
- triglyceride (1-18:1, 2-16:1, 3-18:1) [lipid particle] -> triglyceride (1-18:1, 2-16:1, 3-18:1) [endoplasmic reticulum membrane]. TAG (1-18:1, 2-16:1, 3-18:1) transport, ER membrane-lipid particle (reversible), no gene assigned.
- triglyceride (1-16:0, 2-18:1, 3-16:0) [endoplasmic reticulum membrane] -> triglyceride (1-16:0, 2-18:1, 3-16:0) [lipid particle]. TAG (1-16:0, 2-18:1, 3-16:0) transport, ER membrane-lipid particle, no gene assigned.
- triglyceride (1-16:0, 2-18:1, 3-16:0) [lipid particle] -> triglyceride (1-16:0, 2-18:1, 3-16:0) [endoplasmic reticulum membrane]. TAG (1-16:0, 2-18:1, 3-16:0) transport, ER membrane-lipid particle (reversible), no gene assigned.
- triglyceride (1-16:0, 2-18:1, 3-16:1) [endoplasmic reticulum membrane] -> triglyceride (1-16:0, 2-18:1, 3-16:1) [lipid particle]. TAG (1-16:0, 2-18:1, 3-16:1) transport, ER membrane-lipid particle, no gene assigned.
- triglyceride (1-16:0, 2-18:1, 3-16:1) [lipid particle] -> triglyceride (1-16:0, 2-18:1, 3-16:1) [endoplasmic reticulum membrane]. TAG (1-16:0, 2-18:1, 3-16:1) transport, ER membrane-lipid particle (reversible), no gene assigned.
- triglyceride (1-16:0, 2-18:1, 3-18:0) [endoplasmic reticulum membrane] -> triglyceride (1-16:0, 2-18:1, 3-18:0) [lipid particle]. TAG (1-16:0, 2-18:1, 3-18:0) transport, ER membrane-lipid particle, no gene assigned.
- triglyceride (1-16:0, 2-18:1, 3-18:0) [lipid particle] -> triglyceride (1-16:0, 2-18:1, 3-18:0) [endoplasmic reticulum membrane]. TAG (1-16:0, 2-18:1, 3-18:0) transport, ER membrane-lipid particle (reversible), no gene assigned.
- triglyceride (1-16:0, 2-18:1, 3-18:1) [endoplasmic reticulum membrane] -> triglyceride (1-16:0, 2-18:1, 3-18:1) [lipid particle]. TAG (1-16:0, 2-18:1, 3-18:1) transport, ER membrane-lipid particle, no gene assigned.
- triglyceride (1-16:0, 2-18:1, 3-18:1) [lipid particle] -> triglyceride (1-16:0, 2-18:1, 3-18:1) [endoplasmic reticulum membrane]. TAG (1-16:0, 2-18:1, 3-18:1) transport, ER membrane-lipid particle (reversible), no gene assigned.
- triglyceride (1-16:1, 2-18:1, 3-16:0) [endoplasmic reticulum membrane] -> triglyceride (1-16:1, 2-18:1, 3-16:0) [lipid particle]. TAG (1-16:1, 2-18:1, 3-16:0) transport, ER membrane-lipid particle, no gene assigned.
- triglyceride (1-16:1, 2-18:1, 3-16:0) [lipid particle] -> triglyceride (1-16:1, 2-18:1, 3-16:0) [endoplasmic reticulum membrane]. TAG (1-16:1, 2-18:1, 3-16:0) transport, ER membrane-lipid particle (reversible), no gene assigned.
- triglyceride (1-16:1, 2-18:1, 3-16:1) [endoplasmic reticulum membrane] -> triglyceride (1-16:1, 2-18:1, 3-16:1) [lipid particle]. TAG (1-16:1, 2-18:1, 3-16:1) transport, ER membrane-lipid particle, no gene assigned.
- triglyceride (1-16:1, 2-18:1, 3-16:1) [lipid particle] -> triglyceride (1-16:1, 2-18:1, 3-16:1) [endoplasmic reticulum membrane]. TAG (1-16:1, 2-18:1, 3-16:1) transport, ER membrane-lipid particle (reversible), no gene assigned.
- triglyceride (1-16:1, 2-18:1, 3-18:0) [endoplasmic reticulum membrane] -> triglyceride (1-16:1, 2-18:1, 3-18:0) [lipid particle]. TAG (1-16:1, 2-18:1, 3-18:0) transport, ER membrane-lipid particle, no gene assigned.
- triglyceride (1-16:1, 2-18:1, 3-18:0) [lipid particle] -> triglyceride (1-16:1, 2-18:1, 3-18:0) [endoplasmic reticulum membrane]. TAG (1-16:1, 2-18:1, 3-18:0) transport, ER membrane-lipid particle (reversible), no gene assigned.
- triglyceride (1-16:1, 2-18:1, 3-18:1) [endoplasmic reticulum membrane] -> triglyceride (1-16:1, 2-18:1, 3-18:1) [lipid particle]. TAG (1-16:1, 2-18:1, 3-18:1) transport, ER membrane-lipid particle, no gene assigned.
- triglyceride (1-16:1, 2-18:1, 3-18:1) [lipid particle] -> triglyceride (1-16:1, 2-18:1, 3-18:1) [endoplasmic reticulum membrane]. TAG (1-16:1, 2-18:1, 3-18:1) transport, ER membrane-lipid particle (reversible), no gene assigned.
- triglyceride (1-18:0, 2-18:1, 3-16:0) [endoplasmic reticulum membrane] -> triglyceride (1-18:0, 2-18:1, 3-16:0) [lipid particle]. TAG (1-18:0, 2-18:1, 3-16:0) transport, ER membrane-lipid particle, no gene assigned.
- triglyceride (1-18:0, 2-18:1, 3-16:0) [lipid particle] -> triglyceride (1-18:0, 2-18:1, 3-16:0) [endoplasmic reticulum membrane]. TAG (1-18:0, 2-18:1, 3-16:0) transport, ER membrane-lipid particle (reversible), no gene assigned.
- triglyceride (1-18:0, 2-18:1, 3-16:1) [endoplasmic reticulum membrane] -> triglyceride (1-18:0, 2-18:1, 3-16:1) [lipid particle]. TAG (1-18:0, 2-18:1, 3-16:1) transport, ER membrane-lipid particle, no gene assigned.
- triglyceride (1-18:0, 2-18:1, 3-16:1) [lipid particle] -> triglyceride (1-18:0, 2-18:1, 3-16:1) [endoplasmic reticulum membrane]. TAG (1-18:0, 2-18:1, 3-16:1) transport, ER membrane-lipid particle (reversible), no gene assigned.
- triglyceride (1-18:0, 2-18:1, 3-18:0) [endoplasmic reticulum membrane] -> triglyceride (1-18:0, 2-18:1, 3-18:0) [lipid particle]. TAG (1-18:0, 2-18:1, 3-18:0) transport, ER membrane-lipid particle, no gene assigned.
- triglyceride (1-18:0, 2-18:1, 3-18:0) [lipid particle] -> triglyceride (1-18:0, 2-18:1, 3-18:0) [endoplasmic reticulum membrane]. TAG (1-18:0, 2-18:1, 3-18:0) transport, ER membrane-lipid particle (reversible), no gene assigned.